AMP biosynthesis via salvage pathway in Janthinobacterium psychrotolerans

Class: Purine metabolism. Proteins placed by automatic annotation (unreviewed entries).

Sub-pathway: AMP from ADP
Step 1 of 1: adenylate kinase (EC 2.7.4.3). Genes: adk (ASR47_101876, A0A1A7C6M1)
  AMP + ATP = 2 ADP [RHEA:12973]
